Histidine metabolism in Methanocaldococcus sp. (strain FS406-22)
Subsystem of Path2Models BMID000000140865, a genome-scale metabolic model of Methanocaldococcus sp. (strain FS406-22). It holds 10 reactions and 19 genes.
The model assigns no subsystems; reactions are grouped by the KEGG pathway of their KEGG reaction, so a group may be only a fragment of its pathway. Arrows are two-way because the pipeline did not curate directions.

1. 1-(5-phospho-D-ribosyl)-ATP:diphosphate phospho-alpha-D-ribosyl-transferase, EC 2.4.2.17
   ATP + 5-phosphoribosyl diphosphate <=> diphosphate(3-) + 1-(5-phospho-D-ribosyl)-ATP  (intracellular)
   Genes: hisG or MetaCyc_GI4H_843_MONOMER
   KEGG R01071

2. Phosphoribosyl-ATP pyrophosphohydrolase, EC 3.6.1.31
   H(+) + diphosphate(3-) + 1-(5-phosphoribosyl)-5'-AMP <=> 1-(5-phospho-D-ribosyl)-ATP + H2O  (intracellular)
   Genes: MFS40622_RS05360 or MetaCyc_GI4H_1090_MONOMER
   KEGG R04035

3. 5-Amino-2-oxopentanoate:2-oxoglutarate aminotransferase, EC 2.6.1.9
   3-(imidazol-4-yl)-2-oxopropyl phosphate(2-) + L-glutamate <=> L-histidinol phosphate(1-) + 2-oxoglutarate  (intracellular)
   Genes: hisC or MetaCyc_GI4H_1232_MONOMER
   KEGG R03243

4. L-Histidinol-phosphate phosphohydrolase, EC 3.1.3.15
   L-histidinol(1+) + phosphate <=> L-histidinol phosphate(1-) + H2O  (intracellular)
   Genes: MetaCyc_GI4H_412_MONOMER
   KEGG R03013

5. D-erythro-1-(Imidazol-4-yl)glycerol 3-phosphate hydro-lyase, EC 4.2.1.19
   3-(imidazol-4-yl)-2-oxopropyl phosphate(2-) + H2O <=> D-erythro-1-(imidazol-4-yl)glycerol 3-phosphate(2-)  (intracellular)
   Genes: hisB or MetaCyc_GI4H_1519_MONOMER
   KEGG R03457

6. R04558, EC 2.4.2.-, 4.1.3.-
   H(+) + D-erythro-1-(imidazol-4-yl)glycerol 3-phosphate(2-) + 5-amino-1-(5-phospho-D-ribosyl)imidazole-4-carboxamide(2-) + L-glutamate <=> 5-[(5-phospho-1-deoxy-D-ribulos-1-ylimino)methylamino]-1-(5-phospho-D-ribosyl)imidazole-4-carboxamide + L-glutamine zwitterion  (intracellular)
   Genes: hisF or hisH or MetaCyc_GI4H_1721_MONOMER
   KEGG R04558

7. N-(5'-Phospho-D-ribosylformimino)-5-amino-1- (5''-phospho-D-ribosyl)-4-imidazolecarboxamide ketol-isomerase, EC 5.3.1.16
   1-(5-phospho-D-ribosyl)-5-[(5-phospho-D-ribosylamino)methylideneamino]imidazole-4-carboxamide(4-) <=> 5-[(5-phospho-1-deoxy-D-ribulos-1-ylimino)methylamino]-1-(5-phospho-D-ribosyl)imidazole-4-carboxamide  (intracellular)
   Genes: hisA or MFS40622_RS07425 or MetaCyc_GI4H_761_MONOMER
   KEGG R04640

8. 1-(5-phospho-D-ribosyl)-AMP 1,6-hydrolase, EC 3.5.4.19
   1-(5-phospho-D-ribosyl)-5-[(5-phospho-D-ribosylamino)methylideneamino]imidazole-4-carboxamide(4-) <=> 1-(5-phosphoribosyl)-5'-AMP + H2O  (intracellular)
   Genes: hisI or MetaCyc_GI4H_630_MONOMER
   KEGG R04037

9. L-histidinal:NAD+ oxidoreductase, EC 1.1.1.23
   H2O + L-histidinal + NAD(+) <=> 2 H(+) + NADH(2-) + L-histidine zwitterion  (intracellular)
   Genes: hisD or MetaCyc_GI4H_902_MONOMER
   KEGG R01163

10. L-Histidinol:NAD+ oxidoreductase, EC 1.1.1.23
   H(+) + NADH(2-) + L-histidinal <=> L-histidinol(1+) + NAD(+)  (intracellular)
   Genes: hisD or MetaCyc_GI4H_902_MONOMER
   KEGG R03012

Genes: hisG, MetaCyc_GI4H_843_MONOMER, hisD, MetaCyc_GI4H_902_MONOMER, hisC, MetaCyc_GI4H_1232_MONOMER, hisB, MetaCyc_GI4H_1519_MONOMER, hisA, MFS40622_RS07425, MetaCyc_GI4H_761_MONOMER, hisI, MetaCyc_GI4H_630_MONOMER, MFS40622_RS05360, MetaCyc_GI4H_1090_MONOMER, hisF, hisH, MetaCyc_GI4H_1721_MONOMER, MetaCyc_GI4H_412_MONOMER